# Photosynthesis > photophosphorylation > cytochrome b6/f complex > assembly > assembly factor (HCF164)

Organism: Vaccinium macrocarpon
Source: MapMan bin assignment (PLAZA 5.0)

Genes assigned to this bin (1):
- vmacro11025

Identifier: 1.1.2.9.5
Parent bin: Photosynthesis > photophosphorylation > cytochrome b6/f complex > assembly
